C21-steroid hormone metabolism in Poecilia mexicana

Class: Lipid metabolism. Proteins placed by automatic annotation (unreviewed entries).

Member: cholesterol monooxygenase (side-chain-cleaving) (EC 1.14.15.6). Genes: ENSPMEG00000023070.1 (A0A3B3XY99)
  6 reduced [adrenodoxin] + cholesterol + 3 O2 + 6 H(+) = 4-methylpentanal + pregnenolone + 6 oxidized [adrenodoxin] + 4 H2O [RHEA:35739]
